A KEGG organism pathway
Organism: Vigna umbellata (ricebean) (Eukaryotes > Plants > Eudicots > Pea family)
Projected from a reference pathway through KEGG orthologs, so not all of it need apply to this organism.
Only part of this genome's gene assignments is listed here.

[Reaction sequence 1]
1) 5-Phospho-alpha-D-ribose 1-diphosphate <=> 1-(5-Phospho-D-ribosyl)-ATP. 1-(5-Phospho-D-ribosyl)-ATP + Diphosphate <=> ATP + 5-Phospho-alpha-D-ribose 1-diphosphate (R01071, EC 2.4.2.17). Catalysed by ATP phosphoribosyltransferase: 124822387.
2) 1-(5-Phospho-D-ribosyl)-ATP => Phosphoribosyl-AMP. 1-(5-Phospho-D-ribosyl)-ATP + H2O <=> Phosphoribosyl-AMP + Diphosphate (R04035, EC 3.6.1.31). Catalysed by phosphoribosyl-AMP cyclohydrolase / phosphoribosyl-ATP pyrophosphohydrolase: 124828947.
3) Phosphoribosyl-AMP => 5-(5-Phospho-D-ribosylaminoformimino)-1-(5-phosphoribosyl)-imidazole-4-carboxamide. Phosphoribosyl-AMP + H2O <=> 5-(5-Phospho-D-ribosylaminoformimino)-1-(5-phosphoribosyl)-imidazole-4-carboxamide (R04037, EC 3.5.4.19). Catalysed by phosphoribosyl-AMP cyclohydrolase / phosphoribosyl-ATP pyrophosphohydrolase: 124828947.
4) 5-(5-Phospho-D-ribosylaminoformimino)-1-(5-phosphoribosyl)-imidazole-4-carboxamide <=> N-(5'-Phospho-D-1'-ribulosylformimino)-5-amino-1-(5''-phospho-D-ribosyl)-4-imidazolecarboxamide (R04640, EC 5.3.1.16). Catalysed by phosphoribosylformimino-5-aminoimidazole carboxamide ribotide isomerase: 124843130, 124843471.
5) N-(5'-Phospho-D-1'-ribulosylformimino)-5-amino-1-(5''-phospho-D-ribosyl)-4-imidazolecarboxamide => D-erythro-1-(Imidazol-4-yl)glycerol 3-phosphate. N-(5'-Phospho-D-1'-ribulosylformimino)-5-amino-1-(5''-phospho-D-ribosyl)-4-imidazolecarboxamide + L-Glutamine <=> D-erythro-1-(Imidazol-4-yl)glycerol 3-phosphate + 1-(5'-Phosphoribosyl)-5-amino-4-imidazolecarboxamide + L-Glutamate (R04558, EC 4.3.2.10). Catalysed by imidazole glycerol-phosphate synthase: AT-HF (124828670).
6) D-erythro-1-(Imidazol-4-yl)glycerol 3-phosphate => 3-(Imidazol-4-yl)-2-oxopropyl phosphate. D-erythro-1-(Imidazol-4-yl)glycerol 3-phosphate <=> 3-(Imidazol-4-yl)-2-oxopropyl phosphate + H2O (R03457, EC 4.2.1.19). Catalysed by imidazoleglycerol-phosphate dehydratase: 124822905, 124837948.
7) 3-(Imidazol-4-yl)-2-oxopropyl phosphate <=> L-Histidinol phosphate. L-Histidinol phosphate + 2-Oxoglutarate <=> 3-(Imidazol-4-yl)-2-oxopropyl phosphate + L-Glutamate (R03243, EC 2.6.1.9). Catalysed by histidinol-phosphate aminotransferase: LOC124839573 (124839573), LOC148200598 (148200598).
8) L-Histidinol phosphate => L-Histidinol. L-Histidinol phosphate + H2O <=> L-Histidinol + Orthophosphate (R03013, EC 3.1.3.15). Catalysed by inositol-phosphate phosphatase / L-galactose 1-phosphate phosphatase / histidinol-phosphatase: IMPL2 (124824591).
9) L-Histidinol => L-Histidinal. L-Histidinol + NAD+ <=> L-Histidinal + NADH + H+ (R03012, EC 1.1.1.23). Catalysed by histidinol dehydrogenase: 124822432, 124840390.
10) L-Histidinal => L-Histidine. L-Histidinal + H2O + NAD+ <=> L-Histidine + NADH + H+ (R01163, EC 1.1.1.23). Catalysed by histidinol dehydrogenase: 124822432, 124840390.

[Further reactions]
  L-Glutamate + L-Cysteine => gamma-L-Glutamyl-L-cysteine. ATP + L-Glutamate + L-Cysteine <=> ADP + Orthophosphate + gamma-L-Glutamyl-L-cysteine (R00894, EC 6.3.2.2). Catalysed by glutamate---cysteine ligase: GSH1 (124835154), 124835161.
  Imidazole-4-acetaldehyde => Imidazole-4-acetate. Imidazole-4-acetaldehyde + NAD+ + H2O <=> Imidazole-4-acetate + NADH + H+ (R04065, EC 1.2.1.3). Catalysed by aldehyde dehydrogenase (NAD+): ALDH3F1 (124819873), 124823127, 124825196, 124829944, 124832332, 124833004, 124834421, 124838651, 124839476, 124848699; aldehyde dehydrogenase family 7 member A1: 124819683.
  Carnosine => beta-Alanyl-N(pi)-methyl-L-histidine. S-Adenosyl-L-methionine + Carnosine <=> S-Adenosyl-L-homocysteine + beta-Alanyl-N(pi)-methyl-L-histidine (R02144, EC 2.1.1.22). Catalysed by carnosine N-methyltransferase: LOC124819580 (124819580).

The pathway described above: Histidine metabolism - Vigna umbellata (ricebean)
KEGG pathway vum00340
Class: Metabolism > Amino acid metabolism

[Modules complete in this genome]
  Histidine biosynthesis, PRPP => histidine (M00026)
